# Klhl12
Organism: Mus musculus (translated from human by orthology)
Evidence: text mining, prediction, high-throughput screens or automatic expansion of pathway diagrams; not curated as such by hand
Identifier: Q8BZM0
Protein name: Kelch-like protein 12

Text-mined or predicted regulation:
1. Transcription factors without a cited paper, each regulates transcription of Klhl12: Atf3, Cebpb, Max, Nfe2, Usf1, Usf2 [ENCODE-proximal]; Cebpa, E2f4, Ets1, Fos, Foxp1, Stat1, Tfap2c, Znf263 [PAZAR, DoRothEA confidence D]; Ctcf [ARACNe-GTEx, PAZAR, DoRothEA confidence D]; Mitf [HOCOMOCO, JASPAR, PAZAR, DoRothEA confidence C]